Pathway: Ubiquinone and other terpenoid-quinone biosynthesis - Methanolobus sediminis
KEGG pathway mseb00130
Organism: Methanolobus sediminis (Prokaryotes > Archaea > Methanobacteriota > Methanolobus)
Genes are placed on KEGG's reference pathway by orthology. The organism may not use every step.
Class: Metabolism > Metabolism of cofactors and vitamins

[Reactions]
- 4-Hydroxy-3-polyprenylbenzoate => 2-Polyprenylphenol. 2-Polyprenylphenol + CO2 <=> 4-Hydroxy-3-polyprenylbenzoate (R04985, EC 4.1.1.98). Catalysed by flavin prenyltransferase: RE474_08420.
- Phylloquinone => Phylloquinol. Phylloquinone + NADH + H+ <=> Phylloquinol + NAD+ (R03816, EC 1.6.5.2). Catalysed by NAD(P)H dehydrogenase (quinone): wrbA (RE474_07760).
- Menaquinone => Menaquinol. Menaquinone + H+ + NADH <=> Menaquinol + NAD+ (R02964, EC 1.6.5.2). Catalysed by NAD(P)H dehydrogenase (quinone): wrbA.
